Pathway: Sulfur metabolism - Chromobacterium vaccinii
KEGG pathway cvc00920
Organism: Chromobacterium vaccinii (Prokaryotes > Bacteria > Betaproteobacteria > Chromobacterium)
Derived from the reference map by orthology, which does not show that the pathway is active here.
Only part of this genome's gene assignments is listed here.
Class: Metabolism > Energy metabolism

Sulfur is an essential element for life and the metabolism of organic sulfur compounds plays an important role in the global sulfur cycle. Sulfur occurs in various oxidation states ranging from +6 in sulfate to -2 in sulfide (H2S). Sulfate reduction can occur in both an energy consuming assimilatory pathway and an energy producing dissimilatory pathway. The assimilatory pathway, which is found in a wide range of organisms, produces reduced sulfur compounds for the biosynthesis of S-containing amino acids and does not lead to direct excretion of sulfide. In the dissimilatory pathway, which is restricted to obligatory anaerobic bacterial and archaeal lineages, sulfate (or sulfur) is the terminal electron acceptor of the respiratory chain producing large quantities of inorganic sulfide. Both pathways start from the activation of sulfate by reaction with ATP to form adenylyl sulfate (APS). In the assimilatory pathway APS is converted to 3'-phosphoadenylyl sulfate (PAPS) and then reduced to sulfite, and sulfite is further reduced to sulfide by the assimilatory sulfite reductase. In the dissimilatory pathway APS is directly reduced to sulfite, and sulfite is further reduced to sulfide by the dissimilatory sulfite reductase. The capacity for oxidation of sulfur is quite widespread among bacteria and archaea, comprising phototrophs and chemolithoautotrophs. The SOX (sulfur-oxidation) system is a well-known sulfur oxidation pathway and is found in both photosynthetic and non-photosynthetic sulfur-oxidizing bacteria. Green sulfur bacteria and purple sulfur bacteria carry out anoxygenic photosynthesis with reduced sulfur compounds such as sulfide and elemental sulfur, as well as thiosulfate (in some species with the SOX system), as the electron donor for photoautotrophic growth. In some chemolithoautotrophic sulfur oxidizers (such as Thiobacillus denitrificans), it has been suggested that dissimilatory sulfur reduction enzymes operate in the reverse direction, forming a sulfur oxidation pathway from sulfite to APS and then to sulfate.

Cysteine biosynthesis, serine => cysteine (module M00021, complete in this genome):
1. L-Serine => O-Acetyl-L-serine. L-Serine + Acetyl-CoA <=> O-Acetyl-L-serine + CoA (R00586, EC 2.3.1.30). Catalysed by serine O-acetyltransferase: BKX93_15210.
2. O-Acetyl-L-serine + Hydrogen sulfide => L-Cysteine. O-Acetyl-L-serine + Hydrogen sulfide <=> L-Cysteine + Acetate (R00897, EC 2.5.1.47). Catalysed by cysteine synthase: BKX93_08675, BKX93_08850.

Assimilatory sulfate reduction, sulfate => H2S (module M00176, partly present):
1. Sulfate <=> Adenylyl sulfate. ATP + Sulfate <=> Diphosphate + Adenylyl sulfate (R00529, EC 2.7.7.4). Catalysed by sulfate adenylyltransferase subunit 1: BKX93_01410; sulfate adenylyltransferase subunit 2: BKX93_01405.
2. Adenylyl sulfate => 3'-Phosphoadenylyl sulfate. ATP + Adenylyl sulfate <=> ADP + 3'-Phosphoadenylyl sulfate (R00509, EC 2.7.1.25). Catalysed by adenylylsulfate kinase: BKX93_00765.
3. 3'-Phosphoadenylyl sulfate => Sulfite. Thioredoxin + 3'-Phosphoadenylyl sulfate <=> Thioredoxin disulfide + Sulfite + Adenosine 3',5'-bisphosphate (R02021, EC 1.8.4.8). Catalysed by phosphoadenosine phosphosulfate reductase: BKX93_08745.
4. Sulfite <=> Hydrogen sulfide. Hydrogen sulfide + 3 NADP+ + 3 H2O <=> Sulfite + 3 NADPH + 3 H+ (R00858, EC 1.8.1.2). Catalysed by sulfite reductase (NADPH) hemoprotein beta-component: BKX93_08740.

Dimethylsulfoniopropionate (DMSP) degradation, demethylation pathway, DMSP => methanethiol (module M00990, partly present):
1. S,S-Dimethyl-beta-propiothetin => 3-(Methylthio)propanoate. Reaction R10333.
2. 3-(Methylthio)propanoate => 3-(Methylthio)propanoyl-CoA. ATP + 3-(Methylthio)propanoate + CoA <=> AMP + Diphosphate + 3-(Methylthio)propanoyl-CoA (R10820, EC 6.2.1.44). Catalysed by 3-(methylthio)propionyl---CoA ligase: BKX93_11065.
3. 3-(Methylthio)propanoyl-CoA => 3-(Methylthio)acryloyl-CoA. 3-(Methylthio)propanoyl-CoA + Acceptor <=> 3-(Methylthio)acryloyl-CoA + Reduced acceptor (R11130, EC 1.3.99.41). Catalysed by 3-(methylsulfanyl)propanoyl-CoA dehydrogenase: BKX93_09905, BKX93_22220.
4. 3-(Methylthio)acryloyl-CoA => Methanethiol + Acetaldehyde. Reaction R10936.

Further reactions:
3'-Phosphoadenylyl sulfate => Adenylyl sulfate. 3'-Phosphoadenylyl sulfate + H2O <=> Adenylyl sulfate + Orthophosphate (R00508, EC 3.1.3.7). Catalysed by 3'(2'), 5'-bisphosphate nucleotidase: BKX93_21055.
Thiosulfate => Sulfite. Thiosulfate + Cyanide ion <=> Sulfite + Thiocyanate (R01931, EC 2.8.1.1). Catalysed by thiosulfate/3-mercaptopyruvate sulfurtransferase: BKX93_16210.
L-Homoserine => O-Succinyl-L-homoserine. Succinyl-CoA + L-Homoserine <=> CoA + O-Succinyl-L-homoserine (R01777, EC 2.3.1.46). Catalysed by homoserine O-acetyltransferase/O-succinyltransferase: BKX93_11440.
Taurine => Sulfite. Taurine + 2-Oxoglutarate + Oxygen <=> Sulfite + Aminoacetaldehyde + Succinate + CO2 (R05320, EC 1.14.11.17). Catalysed by taurine dioxygenase: BKX93_04975.
Alkanesulfonate => Sulfite. Alkanesulfonate + Reduced FMN + Oxygen <=> Aldehyde + FMN + Sulfite + H2O (R07210, EC 1.14.14.5). Catalysed by alkanesulfonate monooxygenase: BKX93_17160.
Methanesulfonic acid => Sulfite. Methanesulfonic acid + Reduced FMN + Oxygen <=> FMN + Sulfite + H2O + Formaldehyde (R10206, EC 1.14.14.34, 1.14.14.5). Catalysed by alkanesulfonate monooxygenase: BKX93_17160.

Other genes on the map:
BKX93_22380: sulfate ABC transporter ATP-binding protein [K02045; EC 7.3.2.3]
BKX93_22390: sulfate ABC transporter permease subunit CysT [K02046]
BKX93_22385: sulfate ABC transporter permease subunit CysW [K02047]
tauB (BKX93_04985): taurine transporter ATP-binding subunit [K10831; EC 7.6.2.7]
BKX93_04990: taurine ABC transporter substrate-binding protein [K15551]
BKX93_04980: taurine transporter subunit [K15552]
BKX93_22395: sulfate transporter subunit [K23163]

Modules complete in this genome:
Cysteine biosynthesis, serine => cysteine (M00021)
